Organism: Schrenkiella parvula
Source: MapMan bin assignment (PLAZA 5.0)

Genes assigned to this bin (1):
- Sp4g14920

MapMan bin: Cell cycle organisation > mitosis and meiosis > chromatin condensation > condensin I complex > component CAP-H
Identifier: 13.3.1.2.3
Parent bin: Cell cycle organisation > mitosis and meiosis > chromatin condensation > condensin I complex
